Bacillus amyloliquefaciens WF02
===============================

Carbohydrate-active enzymes of this genome, by CAZy family (locus or protein name [GenBank protein]).
Taxonomy ID: 1390
Lineage: cellular organisms; Bacteria; Bacillati; Bacillota; Bacilli; Caryophanales; Bacillaceae; Bacillus; Bacillus subtilis group; group; Bacillus amyloliquefaciens
Glycoside Hydrolases (GH) in 40 proteins; GlycosylTransferases (GT) in 42 proteins; Polysaccharide Lyases (PL) in 3 proteins; Carbohydrate Esterases (CE) in 9 proteins; Auxiliary Activitys (AA) in 1 proteins; Carbohydrate-Binding Modules (CBM) in 17 proteins

GH1 (4): HNO12_01775 (fragment) [QJW61630.1]; HNO12_09775 [QJW63129.1]; HNO12_06055 (LacG) [QJW62411.1]; HNO12_18850 [QJW64820.1]
GH3 (1): HNO12_01065 [QJW61497.1]
GH4 (3): HNO12_14045 [QJW63938.1]; HNO12_18780 [QJW64806.1]; HNO12_04010 [QJW62042.1]
GH5+CBM3 (1): HNO12_09155 [QJW63008.1]
GH11 (1): HNO12_17855 (XynA) [QJW64631.1]
GH13 (3): HNO12_14590 [QJW65104.1]; HNO12_03830 (TreC) [QJW62008.1]; HNO12_01545 [QJW61586.1]
GH13+CBM26 (1): HNO12_01635 [QJW61604.1]
GH16 (1): HNO12_18995 [QJW64847.1]
GH23 (2): HNO12_09525 [QJW63080.1]; HNO12_05670 [QJW62341.1]
GH26 (1): HNO12_18865 [QJW64823.1]
GH30 (2): HNO12_09175 [QJW63012.1]; HNO12_09770 [QJW63128.1]
GH32 (3): HNO12_18550 [QJW64764.1]; HNO12_19705 [QJW64972.1]; HNO12_16855 [QJW64439.1]
GH43 (2): HNO12_13400 [QJW63814.1]; HNO12_19145 [QJW64869.1]
GH43+CBM6 (1): HNO12_09180 [QJW63013.1]
GH43+CBM91 (1): HNO12_08820 [QJW62946.1]
GH46 (1): HNO12_15285 [QJW64146.1]
GH51 (2): HNO12_13250 [QJW63786.1]; HNO12_13355 [QJW63806.1]
GH53 (1): HNO12_06025 [QJW62405.1]
GH68 (1): HNO12_19700 [QJW64971.1]
GH73 (4): HNO12_10320 [QJW63225.1]; HNO12_17410 [QJW64549.1]; HNO12_14505 [QJW64002.1]; HNO12_16145 [QJW64308.1]
GH126 (1): HNO12_02215 [QJW61714.1]
GH171 (1): HNO12_01060 [QJW61496.1]
GT1 (3): HNO12_02940 [QJW61841.1]; HNO12_09680 [QJW63110.1]; HNO12_06115 [QJW62423.1]
GT2 (15): HNO12_03605 [QJW61964.1]; HNO12_16750 [QJW64422.1]; HNO12_16725 [QJW64417.1]; HNO12_18490 [QJW64752.1]; HNO12_17435 [QJW65126.1]; HNO12_17390 [QJW64545.1]; HNO12_18520 [QJW64758.1]; HNO12_06515 [QJW62500.1]; HNO12_06645 [QJW62524.1]; HNO12_17310 [QJW64529.1]; HNO12_16735 [QJW64419.1]; HNO12_02230 [QJW61717.1]; HNO12_04170 [QJW62073.1]; HNO12_09900 [QJW63150.1]; HNO12_03640 [QJW61971.1]
GT4 (8): HNO12_19645 [QJW64961.1]; HNO12_17305 [QJW64528.1]; HNO12_16755 [QJW64423.1]; HNO12_17330 [QJW64533.1]; HNO12_16745 [QJW64421.1]; HNO12_10285 [QJW63218.1]; HNO12_19630 [QJW64958.1]; HNO12_10730 (BshA) [QJW63304.1]
GT8 (1): HNO12_18735 [QJW64798.1]
GT26 (1): HNO12_17400 [QJW64547.1]
GT28 (2): HNO12_10155 [QJW63195.1]; HNO12_07675 (MurG) [QJW62724.1]
GT51 (4): HNO12_14710 [QJW64038.1]; HNO12_18275 [QJW64712.1]; HNO12_05035 [QJW62219.1]; HNO12_10660 [QJW63290.1]
GT119 (4): HNO12_18585 [QJW64771.1]; HNO12_07670 (SpovE) [QJW62723.1]; HNO12_17810 (FtsW) [QJW64622.1]; HNO12_07485 [QJW62687.1]
GT122 (1): HNO12_16740 [QJW64420.1]
GTnc (3): HNO12_03610 [QJW61965.1]; HNO12_03600 [QJW61963.1]; HNO12_18460 [QJW64747.1]
PL1 (2): HNO12_19070 [QJW64857.1]; HNO12_03690 [QJW61980.1]
PL9 (1): HNO12_17155 [QJW64498.1]
CE4 (5): HNO12_04800 [QJW62174.1]; HNO12_08405 [QJW62868.1]; HNO12_12455 [QJW63638.1]; HNO12_00945 (PdaB) [QJW61485.1]; HNO12_03935 (PdaA) [QJW62028.1]
CE7 (1): HNO12_01705 [QJW61617.1]
CE9 (1): HNO12_17055 (NagA) [QJW64478.1]
CE14 (1): HNO12_10735 (Bshb1) [QJW63305.1]
CEnc (1): HNO12_12475 [QJW63641.1]
AA10 (1): HNO12_08900 [QJW62961.1]
CBM50 (7): HNO12_12910 (SafA) [QJW63722.1]; HNO12_13050 [QJW63750.1]; HNO12_11005 [QJW63359.1]; HNO12_06475 [QJW62492.1]; HNO12_06410 [QJW62480.1]; HNO12_06270 [QJW62454.1]; HNO12_07040 [QJW65059.1]
CBM50+CBM50 (2): HNO12_04695 [QJW62153.1]; HNO12_09555 [QJW63086.1]
CBM50+CBM50+CBM50+CBM50 (1): HNO12_09675 [QJW63109.1]
CBM50+CBM50+CBM50+CBM50+CBM50 (1): HNO12_04670 [QJW62148.1]
CBM50+CBM50+GH18 (2): HNO12_06695 [QJW62534.1]; HNO12_00115 [QJW65019.1]